Carbon fixation pathways in prokaryotes - Brucella vulpis
KEGG pathway bvl00720
Organism: Brucella vulpis (Prokaryotes > Bacteria > Alphaproteobacteria > Brucella)
The steps and any description are KEGG's general ones. This genome's genes are matched to them by orthology.
Class: Metabolism > Energy metabolism

Reductive citrate cycle (Arnon-Buchanan cycle) (module M00173, partly present)
(1) Acetyl-CoA => Pyruvate. Reaction R01196 or R10866. No gene is listed for this step.
(2) Pyruvate => Phosphoenolpyruvate. ATP + Pyruvate + Orthophosphate <=> AMP + Phosphoenolpyruvate + Diphosphate (R00206, EC 2.7.9.1). Catalysed by pyruvate, orthophosphate dikinase: ppdK (BF3285c1_0255).
(3) Phosphoenolpyruvate => Oxaloacetate. Reaction R00345. No gene is listed for this step.
  Alternative to steps 2-3: Pyruvate => Oxaloacetate. ATP + Pyruvate + HCO3- <=> ADP + Orthophosphate + Oxaloacetate (R00344, EC 6.4.1.1). Catalysed by pyruvate carboxylase: BF3285c1_1085.
(4) Oxaloacetate => (S)-Malate. (S)-Malate + NAD+ <=> Oxaloacetate + NADH + H+ (R00342, EC 1.1.1.37). Catalysed by malate dehydrogenase: mdh (BF3285c1_0615).
(5) (S)-Malate <=> Fumarate. (S)-Malate <=> Fumarate + H2O (R01082, EC 4.2.1.2). Catalysed by fumarate hydratase, class I: fumB (BF3285c1_1748); fumarate hydratase, class II: BF3285c2_0869.
(6) Fumarate <=> Succinate. Quinone + Succinate <=> Hydroquinone + Fumarate (R02164, EC 1.3.5.1). Catalysed by succinate dehydrogenase flavoprotein subunit: sdhA (BF3285c1_0967); succinate dehydrogenase iron-sulfur subunit: sdhB (BF3285c1_0968); succinate dehydrogenase cytochrome b subunit: sdhC (BF3285c1_0965); succinate dehydrogenase membrane anchor subunit: sdhD (BF3285c1_0966).
(7) Succinate => Succinyl-CoA. ATP + Succinate + CoA <=> ADP + Orthophosphate + Succinyl-CoA (R00405, EC 6.2.1.5). Catalysed by succinyl-CoA synthetase alpha subunit: sucD (BF3285c1_0613); succinyl-CoA synthetase beta subunit: sucC (BF3285c1_0614).
(8) Succinyl-CoA => 2-Oxoglutarate. Reaction R01197. No gene is listed for this step.
(9) 2-Oxoglutarate => Isocitrate. Isocitrate + NADP+ <=> 2-Oxoglutarate + CO2 + NADPH + H+ (R00267, EC 1.1.1.42). Catalysed by isocitrate dehydrogenase: BF3285c1_2012.
(10) Isocitrate => cis-Aconitate. Isocitrate <=> cis-Aconitate + H2O (R01900, EC 4.2.1.3). Catalysed by aconitate hydratase: BF3285c1_0591.
(11) cis-Aconitate => Citrate. Citrate <=> cis-Aconitate + H2O (R01325, EC 4.2.1.3). Catalysed by aconitate hydratase: BF3285c1_0591.
(12) Citrate => (3S)-Citryl-CoA. Reaction R01322. No gene is listed for this step.
(13) (3S)-Citryl-CoA => Oxaloacetate + Acetyl-CoA. Reaction R00354. No gene is listed for this step.

Further reactions
  Acetyl-CoA => Malonyl-CoA. ATP + Acetyl-CoA + HCO3- <=> ADP + Orthophosphate + Malonyl-CoA (R00742, EC 6.4.1.2). Catalysed by acetyl-CoA carboxylase, biotin carboxylase subunit: BF3285c1_1697; acetyl-CoA carboxylase carboxyl transferase subunit alpha: accA (BF3285c1_0720); acetyl-CoA carboxylase carboxyl transferase subunit beta: BF3285c1_0795; acetyl-CoA carboxylase biotin carboxyl carrier protein: accB (BF3285c1_1698).
  (S)-Methylmalonyl-CoA => (R)-Methylmalonyl-CoA. (R)-Methylmalonyl-CoA <=> (S)-Methylmalonyl-CoA (R02765, EC 5.1.99.1). Catalysed by methylmalonyl-CoA/ethylmalonyl-CoA epimerase: BF3285c1_1603.
  (R)-Methylmalonyl-CoA <=> Succinyl-CoA (R00833, EC 5.4.99.2). Catalysed by methylmalonyl-CoA mutase: bhbA (BF3285c1_2002).
  3-Methylfumaryl-CoA => (3S)-Citramalyl-CoA. 3-Methylfumaryl-CoA + H2O <=> (3S)-Citramalyl-CoA (R09282, EC 4.2.1.153). Catalysed by 3-methylfumaryl-CoA hydratase: BF3285c2_0641.
  Acetoacetyl-CoA => Acetyl-CoA. 2 Acetyl-CoA <=> CoA + Acetoacetyl-CoA (R00238, EC 2.3.1.9). Catalysed by acetyl-CoA C-acetyltransferase: BF3285c1_1093, BF3285c2_0004, BF3285c2_0334, BF3285c2_1043.
  10-Formyltetrahydrofolate => 5,10-Methenyltetrahydrofolate. 5,10-Methenyltetrahydrofolate + H2O <=> 10-Formyltetrahydrofolate + H+ (R01655, EC 3.5.4.9). Catalysed by methylenetetrahydrofolate dehydrogenase (NADP+) / methenyltetrahydrofolate cyclohydrolase: folD (BF3285c2_0315).
  5,10-Methenyltetrahydrofolate => 5,10-Methylenetetrahydrofolate. 5,10-Methylenetetrahydrofolate + NADP+ <=> 5,10-Methenyltetrahydrofolate + NADPH (R01220, EC 1.5.1.5). Catalysed by methylenetetrahydrofolate dehydrogenase (NADP+) / methenyltetrahydrofolate cyclohydrolase: folD.
  5,10-Methylenetetrahydrofolate => 5-Methyltetrahydrofolate. 5-Methyltetrahydrofolate + NAD+ <=> 5,10-Methylenetetrahydrofolate + NADH + H+ (R07168, EC 1.5.1.54). Catalysed by methylenetetrahydrofolate reductase (NADH): metF (BF3285c1_0047).
  Acetyl phosphate <=> Acetate. ATP + Acetate <=> ADP + Acetyl phosphate (R00315, EC 2.7.2.1). Catalysed by acetate kinase: ackA (BF3285c2_1021).
  Acetate => Acetyl-CoA. ATP + Acetate + CoA <=> AMP + Diphosphate + Acetyl-CoA (R00235, EC 6.2.1.1). Catalysed by acetyl-CoA synthetase: BF3285c2_0007, BF3285c1_1058.
